# Citrate cycle (TCA cycle) - Corynebacterium rhinophilum
KEGG pathway crhn00020
Organism: Corynebacterium rhinophilum (Prokaryotes > Bacteria > Actinomycetota > Corynebacterium)
Projected from a reference pathway through KEGG orthologs, so not all of it need apply to this organism.
Only part of this genome's gene assignments is listed here.
Class: Metabolism > Carbohydrate metabolism

The citrate cycle (TCA cycle, Krebs cycle) is an important aerobic pathway for the final steps of the oxidation of carbohydrates and fatty acids. The cycle starts with acetyl-CoA, the activated form of acetate, derived from glycolysis and pyruvate oxidation for carbohydrates and from beta oxidation of fatty acids. The two-carbon acetyl group in acetyl-CoA is transferred to the four-carbon compound of oxaloacetate to form the six-carbon compound of citrate. In a series of reactions two carbons in citrate are oxidized to CO2 and the reaction pathway supplies NADH for use in the oxidative phosphorylation and other metabolic processes. The pathway also supplies important precursor metabolites including 2-oxoglutarate. At the end of the cycle the remaining four-carbon part is transformed back to oxaloacetate. According to the genome sequence data, many organisms seem to lack genes for the full cycle, but contain genes for specific segments.

## Pyruvate oxidation, pyruvate => acetyl-CoA (module M00307, complete in this genome)
1. Pyruvate + Thiamin diphosphate => 2-(alpha-Hydroxyethyl)thiamine diphosphate. Pyruvate + Thiamin diphosphate <=> 2-(alpha-Hydroxyethyl)thiamine diphosphate + CO2 (R00014, EC 1.2.4.1). Catalysed by pyruvate dehydrogenase E1 component: aceE (QP973_008760).
2. 2-(alpha-Hydroxyethyl)thiamine diphosphate + Enzyme N6-(lipoyl)lysine <=> [Dihydrolipoyllysine-residue acetyltransferase] S-acetyldihydrolipoyllysine + Thiamin diphosphate (R03270, EC 1.2.4.1). Catalysed by pyruvate dehydrogenase E1 component: aceE.
3. [Dihydrolipoyllysine-residue acetyltransferase] S-acetyldihydrolipoyllysine <=> Acetyl-CoA + Enzyme N6-(dihydrolipoyl)lysine. Acetyl-CoA + Enzyme N6-(dihydrolipoyl)lysine <=> CoA + [Dihydrolipoyllysine-residue acetyltransferase] S-acetyldihydrolipoyllysine (R02569, EC 2.3.1.12). Catalysed by pyruvate dehydrogenase E2 component (dihydrolipoyllysine-residue acetyltransferase): sucB (QP973_008540).
* Alternative to steps 1-3: Pyruvate => Acetyl-CoA. Pyruvate + CoA + NAD+ <=> Acetyl-CoA + CO2 + NADH + H+ (R00209, EC 1.2.1.104). Catalysed by pyruvate dehydrogenase E1 component: aceE; dihydrolipoyl dehydrogenase: lpdA (QP973_001445); pyruvate dehydrogenase E2 component (dihydrolipoyllysine-residue acetyltransferase): sucB.
4. Enzyme N6-(dihydrolipoyl)lysine <=> Enzyme N6-(lipoyl)lysine. Enzyme N6-(dihydrolipoyl)lysine + NAD+ <=> Enzyme N6-(lipoyl)lysine + NADH + H+ (R07618, EC 1.8.1.4). Catalysed by dihydrolipoyl dehydrogenase: lpdA.

## Citrate cycle, first carbon oxidation, oxaloacetate => 2-oxoglutarate (module M00010, complete in this genome)
1. Oxaloacetate + Acetyl-CoA <=> Citrate. Citrate + CoA <=> Acetyl-CoA + H2O + Oxaloacetate (R00351, EC 2.3.3.5). Catalysed by 2-methylcitrate synthase: QP973_002850.
2. Citrate <=> Isocitrate. Citrate <=> cis-Aconitate + H2O (R01325, EC 4.2.1.3). Catalysed by aconitate hydratase A / 2-methylisocitrate dehydratase: can (QP973_006560). Then: Isocitrate <=> cis-Aconitate + H2O (R01900, EC 4.2.1.3). Catalysed by aconitate hydratase A / 2-methylisocitrate dehydratase: can. Alternatively: Citrate <=> Isocitrate (R01324, EC 4.2.1.3). Catalysed by aconitate hydratase A / 2-methylisocitrate dehydratase: can.
3. Isocitrate => 2-Oxoglutarate. Reaction R01899 then R00268 or R00267 or R00709.

## Further reactions
* Oxaloacetate => Phosphoenolpyruvate. GTP + Oxaloacetate <=> GDP + Phosphoenolpyruvate + CO2 (R00431, EC 4.1.1.32). Catalysed by phosphoenolpyruvate carboxykinase (GTP): QP973_011370.
* Oxaloacetate => Phosphoenolpyruvate. ITP + Oxaloacetate <=> IDP + Phosphoenolpyruvate + CO2 (R00726, EC 4.1.1.32). Catalysed by phosphoenolpyruvate carboxykinase (GTP): QP973_011370.

## Modules complete in this genome
* Citrate cycle, first carbon oxidation, oxaloacetate => 2-oxoglutarate (M00010)
* Citrate cycle, second carbon oxidation, 2-oxoglutarate => oxaloacetate (M00011)
* Gluconeogenesis, oxaloacetate => fructose-6P (M00003)
* Pyruvate oxidation, pyruvate => acetyl-CoA (M00307)
* Methylcitrate cycle (M00982)
